Folate biosynthesis - Ectopseudomonas toyotomiensis
KEGG pathway pty00790
Organism: Ectopseudomonas toyotomiensis (Prokaryotes > Bacteria > other Gammaproteobacteria > Ectopseudomonas)
The steps and any description are KEGG's general ones. This genome's genes are matched to them by orthology.
Class: Metabolism > Metabolism of cofactors and vitamins

## PreQ1 biosynthesis, GTP => 7-Aminomethyl-7-deazaguanine (module M00988, complete in this genome)
1) GTP => Formamidopyrimidine nucleoside triphosphate. GTP + H2O <=> Formamidopyrimidine nucleoside triphosphate (R00428, EC 3.5.4.16). Catalysed by GTP cyclohydrolase IA: folE (JWV26_00640), folE (JWV26_03540); GTP cyclohydrolase IB: JWV26_09635.
2) Formamidopyrimidine nucleoside triphosphate => 2,5-Diaminopyrimidine nucleoside triphosphate. Formamidopyrimidine nucleoside triphosphate + H2O <=> 2,5-Diaminopyrimidine nucleoside triphosphate + Formate (R05046, EC 3.5.4.16). Catalysed by GTP cyclohydrolase IA: folE; GTP cyclohydrolase IB: JWV26_09635.
3) 2,5-Diaminopyrimidine nucleoside triphosphate <=> 2,5-Diamino-6-(5'-triphosphoryl-3',4'-trihydroxy-2'-oxopentyl)-amino-4-oxopyrimidine (R05048, EC 3.5.4.16). Catalysed by GTP cyclohydrolase IA: folE; GTP cyclohydrolase IB: JWV26_09635.
4) 2,5-Diamino-6-(5'-triphosphoryl-3',4'-trihydroxy-2'-oxopentyl)-amino-4-oxopyrimidine => 7,8-Dihydroneopterin 3'-triphosphate. 7,8-Dihydroneopterin 3'-triphosphate + H2O <=> 2,5-Diamino-6-(5'-triphosphoryl-3',4'-trihydroxy-2'-oxopentyl)-amino-4-oxopyrimidine (R04639, EC 3.5.4.16). Catalysed by GTP cyclohydrolase IA: folE; GTP cyclohydrolase IB: JWV26_09635.
5) 7,8-Dihydroneopterin 3'-triphosphate => 6-Carboxy-5,6,7,8-tetrahydropterin. 7,8-Dihydroneopterin 3'-triphosphate + H2O <=> 6-Carboxy-5,6,7,8-tetrahydropterin + Acetaldehyde + Triphosphate (R09959, EC 4.1.2.50). Catalysed by 6-pyruvoyltetrahydropterin/6-carboxytetrahydropterin synthase: queD (JWV26_23745).
6) 6-Carboxy-5,6,7,8-tetrahydropterin => 7-Carboxy-7-carbaguanine. 6-Carboxy-5,6,7,8-tetrahydropterin <=> 7-Carboxy-7-carbaguanine + Ammonia (R10002, EC 4.3.99.3). Catalysed by 7-carboxy-7-deazaguanine synthase: queE (JWV26_16975).
7) 7-Carboxy-7-carbaguanine => 7-Cyano-7-carbaguanine. 2 ATP + Ammonia + 7-Carboxy-7-carbaguanine <=> 2 AMP + 2 Diphosphate + 7-Cyano-7-carbaguanine (R09978, EC 6.3.4.20). Catalysed by 7-cyano-7-deazaguanine synthase: JWV26_10010, queC (JWV26_16980).
8) 7-Cyano-7-carbaguanine => 7-Aminomethyl-7-carbaguanine. 7-Aminomethyl-7-carbaguanine + 2 NADP+ <=> 7-Cyano-7-carbaguanine + 2 NADPH + 2 H+ (R07605, EC 1.7.1.13). Catalysed by 7-cyano-7-deazaguanine reductase: queF (JWV26_00385).

## Molybdenum cofactor biosynthesis, GTP => molybdenum cofactor (module M00880, complete in this genome)
1) GTP => (8S)-3',8-Cyclo-7,8-dihydroguanosine 5'-triphosphate. GTP + S-Adenosyl-L-methionine + Reduced acceptor <=> (8S)-3',8-Cyclo-7,8-dihydroguanosine 5'-triphosphate + 5'-Deoxyadenosine + L-Methionine + Acceptor (R09394, EC 4.1.99.22). Catalysed by GTP 3',8-cyclase: moaA (JWV26_00750), JWV26_10075, JWV26_18855.
2) (8S)-3',8-Cyclo-7,8-dihydroguanosine 5'-triphosphate => Precursor Z. (8S)-3',8-Cyclo-7,8-dihydroguanosine 5'-triphosphate + H2O <=> Precursor Z + Diphosphate (R11372, EC 4.6.1.17). Catalysed by cyclic pyranopterin monophosphate synthase: moaC (JWV26_15980).
3) Precursor Z => Molybdopterin. Precursor Z + 2 Thiocarboxy-[sulfur-carrier protein] <=> Molybdopterin + 2 Sulfur-carrier protein (R09395, EC 2.8.1.12). Catalysed by molybdopterin synthase catalytic subunit: moaE (JWV26_15990).
4) Molybdopterin => Adenylated molybdopterin. ATP + Molybdopterin <=> Diphosphate + Adenylated molybdopterin (R09726, EC 2.7.7.75). Catalysed by molybdopterin adenylyltransferase: moaB (JWV26_19560).
5) Adenylated molybdopterin => Molybdoenzyme molybdenum cofactor. Adenylated molybdopterin + Molybdate <=> Molybdoenzyme molybdenum cofactor + AMP + H2O (R09735, EC 2.10.1.1). Catalysed by molybdopterin molybdotransferase: JWV26_19565.

## Tetrahydrofolate biosynthesis, GTP => THF (module M00126, partly present)
1) GTP => Formamidopyrimidine nucleoside triphosphate. Reaction R00428 (folE, JWV26_09635), as in step 1 of module M00988.
2) Formamidopyrimidine nucleoside triphosphate => 2,5-Diaminopyrimidine nucleoside triphosphate. Reaction R05046 (folE, JWV26_09635), as in step 2 of module M00988.
3) 2,5-Diaminopyrimidine nucleoside triphosphate => 2,5-Diamino-6-(5'-triphosphoryl-3',4'-trihydroxy-2'-oxopentyl)-amino-4-oxopyrimidine. Reaction R05048 (folE, JWV26_09635), as in step 3 of module M00988.
4) 2,5-Diamino-6-(5'-triphosphoryl-3',4'-trihydroxy-2'-oxopentyl)-amino-4-oxopyrimidine => 7,8-Dihydroneopterin 3'-triphosphate. Reaction R04639 (folE, JWV26_09635), as in step 4 of module M00988.
5) 7,8-Dihydroneopterin 3'-triphosphate => Dihydroneopterin phosphate. Reaction R04638. No gene is listed for this step.
6) Dihydroneopterin phosphate => 7,8-Dihydroneopterin. Reaction R04621. No gene is listed for this step.
7) 7,8-Dihydroneopterin => 6-(Hydroxymethyl)-7,8-dihydropterin. 7,8-Dihydroneopterin <=> Glycolaldehyde + 6-(Hydroxymethyl)-7,8-dihydropterin (R03504, EC 4.1.2.25). Catalysed by 7,8-dihydroneopterin aldolase/epimerase/oxygenase: folB (JWV26_07205).
8) 6-(Hydroxymethyl)-7,8-dihydropterin => 6-Hydroxymethyl-7,8-dihydropterin diphosphate. ATP + 6-(Hydroxymethyl)-7,8-dihydropterin <=> AMP + 6-Hydroxymethyl-7,8-dihydropterin diphosphate (R03503, EC 2.7.6.3). Catalysed by 2-amino-4-hydroxy-6-hydroxymethyldihydropteridine diphosphokinase: folK (JWV26_04990), folK (JWV26_07200).
9) From the product of step 7: 6-(Hydroxymethyl)-7,8-dihydropterin => Dihydropteroate. 6-(Hydroxymethyl)-7,8-dihydropterin + 4-Aminobenzoate <=> Dihydropteroate + H2O (R03066, EC 2.5.1.15). Catalysed by dihydropteroate synthase: folP (JWV26_05120).
10) From the product of step 8: 6-Hydroxymethyl-7,8-dihydropterin diphosphate => Dihydropteroate. 6-Hydroxymethyl-7,8-dihydropterin diphosphate + 4-Aminobenzoate <=> Diphosphate + Dihydropteroate (R03067, EC 2.5.1.15). Catalysed by dihydropteroate synthase: folP.
11) Dihydropteroate => Dihydrofolate. ATP + Dihydropteroate + L-Glutamate <=> ADP + Orthophosphate + Dihydrofolate (R02237, EC 6.3.2.12, 6.3.2.17). Catalysed by dihydrofolate synthase / folylpolyglutamate synthase: folC (JWV26_20430).
12) Dihydrofolate <=> Tetrahydrofolate. Tetrahydrofolate + NAD+ <=> Dihydrofolate + NADH + H+ (R00936, EC 1.5.1.3). Catalysed by dihydrofolate reductase: JWV26_08045; dihydromonapterin reductase / dihydrofolate reductase: folM (JWV26_03535). Alternatively: Tetrahydrofolate + NADP+ <=> Dihydrofolate + NADPH + H+ (R00939, EC 1.5.1.3). Catalysed by dihydrofolate reductase: JWV26_08045; dihydromonapterin reductase / dihydrofolate reductase: folM.

## Further reactions
GTP => 2,5-Diamino-6-(5-phospho-D-ribosylamino)pyrimidin-4(3H)-one. GTP + 4 H2O <=> Formate + 2,5-Diamino-6-(5-phospho-D-ribosylamino)pyrimidin-4(3H)-one + 2 Orthophosphate (R00425, EC 3.5.4.25). Catalysed by GTP cyclohydrolase II: ribA (JWV26_06525); 3,4-dihydroxy 2-butanone 4-phosphate synthase / GTP cyclohydrolase II: JWV26_06560.
7,8-Dihydroneopterin 3'-triphosphate => 6-Pyruvoyltetrahydropterin. 7,8-Dihydroneopterin 3'-triphosphate <=> 6-Pyruvoyltetrahydropterin + Triphosphate (R04286, EC 4.2.3.12). Catalysed by 6-pyruvoyltetrahydropterin/6-carboxytetrahydropterin synthase: queD.
7,8-Dihydroneopterin 3'-triphosphate <=> 7,8-Dihydromonapterin 3'-triphosphate (R11082, EC 5.1.99.7). Catalysed by D-erythro-7,8-dihydroneopterin triphosphate epimerase: folX (JWV26_03545).
7,8-Dihydroneopterin => 7,8-Dihydroxanthopterin. 7,8-Dihydroneopterin + Oxygen <=> 7,8-Dihydroxanthopterin + Formate + Glycolaldehyde (R11037, EC 1.13.11.81). Catalysed by 7,8-dihydroneopterin aldolase/epimerase/oxygenase: folB.
7,8-Dihydroneopterin <=> 7,8-Dihydromonapterin (R11073, EC 5.1.99.8). Catalysed by 7,8-dihydroneopterin aldolase/epimerase/oxygenase: folB.
7,8-Dihydromonapterin => 5,6,7,8-Tetrahydromonapterin. 5,6,7,8-Tetrahydromonapterin + NADP+ <=> 7,8-Dihydromonapterin + NADPH + H+ (R11019, EC 1.5.1.50). Catalysed by dihydromonapterin reductase / dihydrofolate reductase: folM.
Dihydrofolate <=> Folate. Dihydrofolate + NAD+ <=> Folate + NADH + H+ (R02235, EC 1.5.1.3). Catalysed by dihydrofolate reductase: JWV26_08045.
Folate => Tetrahydrofolate. Tetrahydrofolate + 2 NAD+ <=> Folate + 2 NADH + 2 H+ (R00937, EC 1.5.1.3). Catalysed by dihydrofolate reductase: JWV26_08045.
Tetrahydrofolate <=> THF-L-glutamate. ATP + Tetrahydrofolate + L-Glutamate <=> ADP + Orthophosphate + THF-L-glutamate (R00942, EC 6.3.2.17). Catalysed by dihydrofolate synthase / folylpolyglutamate synthase: folC.
Folate => Tetrahydrofolate. Tetrahydrofolate + 2 NADP+ <=> Folate + 2 NADPH + 2 H+ (R00940, EC 1.5.1.3). Catalysed by dihydrofolate reductase: JWV26_08045.
Dihydrofolate <=> Folate. Dihydrofolate + NADP+ <=> Folate + NADPH + H+ (R02236, EC 1.5.1.3). Catalysed by dihydrofolate reductase: JWV26_08045.
Tetrahydrobiopterin => 4a-Hydroxytetrahydrobiopterin. L-Phenylalanine + Tetrahydrobiopterin + Oxygen <=> L-Tyrosine + 4a-Hydroxytetrahydrobiopterin (R07211, EC 1.14.16.1). Catalysed by phenylalanine-4-hydroxylase: JWV26_02685.
4a-Hydroxytetrahydrobiopterin => Dihydrobiopterin. 4a-Hydroxytetrahydrobiopterin <=> Dihydrobiopterin + H2O (R04734, EC 4.2.1.96). Catalysed by 4a-hydroxytetrahydrobiopterin dehydratase: JWV26_02690.
7,8-Dihydrobiopterin => Tetrahydrobiopterin. Tetrahydrobiopterin + NADP+ <=> 7,8-Dihydrobiopterin + NADPH + H+ (R11765, EC 1.5.1.3). Catalysed by dihydrofolate reductase: JWV26_08045.
Molybdoenzyme molybdenum cofactor => Guanylyl molybdenum cofactor. Molybdoenzyme molybdenum cofactor + GTP <=> Guanylyl molybdenum cofactor + Diphosphate (R11581, EC 2.7.7.77). Catalysed by molybdenum cofactor guanylyltransferase: mobA (JWV26_19555).
Molybdoenzyme molybdenum cofactor => Cytidylyl molybdenum cofactor. Molybdoenzyme molybdenum cofactor + CTP <=> Cytidylyl molybdenum cofactor + Diphosphate (R11582, EC 2.7.7.76). Catalysed by molybdenum cofactor cytidylyltransferase: JWV26_10070, JWV26_16450.
Chorismate => 4-Amino-4-deoxychorismate. Chorismate + L-Glutamine <=> 4-Amino-4-deoxychorismate + L-Glutamate (R01716, EC 2.6.1.85). Catalysed by para-aminobenzoate synthetase component I: pabB (JWV26_22755).
4-Amino-4-deoxychorismate => 4-Aminobenzoate. 4-Amino-4-deoxychorismate <=> 4-Aminobenzoate + Pyruvate (R05553, EC 4.1.3.38). Catalysed by 4-amino-4-deoxychorismate lyase: pabC (JWV26_18815).
THF-polyglutamate <=> THF-polyglutamate. ATP + THF-polyglutamate(n) + L-Glutamate <=> ADP + Orthophosphate + THF-polyglutamate(n+1) (R04241, EC 6.3.2.17). Catalysed by dihydrofolate synthase / folylpolyglutamate synthase: folC.

## Modules complete in this genome
Molybdenum cofactor biosynthesis, GTP => molybdenum cofactor (M00880)
PreQ1 biosynthesis, GTP => 7-Aminomethyl-7-deazaguanine (M00988)
